Pathway: Virion - Flavivirus and Alphavirus - Colossoma macropomum (tambaqui)
KEGG pathway cmao03264
Organism: Colossoma macropomum (tambaqui) (Eukaryotes > Animals > Fishes > Characiformes)
Projected from a reference pathway through KEGG orthologs, so not all of it need apply to this organism.
Class: Genetic Information Processing > Information processing in viruses

## Genes
- tyro3 (118823461): tyrosine-protein kinase receptor TYRO3 [K05116; EC 2.7.10.1]
- phb1 (118821381): prohibitin [K17080]
- havcr1 (118820682): hepatitis A virus cellular receptor 1 [K20413]
- mxra8a (118799534): matrix remodeling-associated protein 8 [K24402]
- mxra8b (118822698): matrix remodeling-associated protein 8 [K24402]
